Organism: Eremothecium cymbalariae DBVPG#7215. Proteins placed by automatic annotation (unreviewed entries).

Sub-pathway: L-leucine from 3-methyl-2-oxobutanoate
Step 2 of 4: 3-isopropylmalate dehydratase (EC 4.2.1.33). Genes: Ecym_7230 (G8JW61)
  (2R,3S)-3-isopropylmalate = (2S)-2-isopropylmalate [RHEA:32287]
Step 3 of 4: 3-isopropylmalate dehydrogenase (EC 1.1.1.85). Genes: Ecym_1296 (G8JN70)
  (2R,3S)-3-isopropylmalate + NAD(+) = 4-methyl-2-oxopentanoate + CO2 + NADH [RHEA:32271]

Pathway: L-leucine biosynthesis (amino-acid biosynthesis) in Eremothecium cymbalariae DBVPG#7215.
